2172536.3 (emmamglass/ProbioticsAndWomensHealth): Pyrimidine metabolism
Organism: Solilutibacter oculi
43 reactions and 47 genes.
The model file names no subsystems; reactions are grouped by the subsystem or pathway that their identifiers have in BiGG, VMH, KEGG or MetaCyc, so a group may be only a fragment of its pathway.
Gene identifiers with a prefix, such as lue:DCD74_08250, appear to be sequence matches in KEGG and can belong to other species.

- Orotidylic acid + H+ => CO2 + UMP in the cytosol. ODCase (EC 4.1.1.23), encoded by lue:DCD74_08250.
- H2O + UMP => Uridine + Phosphate in the cytosol. Rxnqt-4150 (EC 3.1.3.5), encoded by csh:Closa_3590 or lue:DCD74_05930 or bana:BARAN1_0251 or celz:E5225_10080 or cpro:CPRO_08000 or lue:DCD74_03910.
- H2O + H+ + Cytidine <=> NH3 + Uridine in the cytosol. Cytidine Deaminase (EC 3.5.4.5), encoded by dau:Daud_2046.
- ATP + H+ + UMP <=> ADP + UDP in the cytosol. Ump Kinase (EC 2.7.4.14, 2.7.4.22, 2.7.4.4), encoded by lue:DCD74_06340 or lue:DCD74_04395.
- CMP + H2O <=> Cytosine + alpha-D-Ribose 5-phosphate in the cytosol. Cytidine-5'-Monophosphate Phosphoribohydrolase (EC 3.2.2.10), encoded by lue:DCD74_07360.
- 3-Ureidopropanoate + H2O + 2 H+ => beta-Alanine + CO2 + NH3 in the cytosol. Beta-ureidopropionase (EC 3.5.1.6), encoded by rul:UC8_11710.
- 3-Ureidoisobutyrate + H2O + 2 H+ => L-3-Amino-isobutyrate + CO2 + NH3 in the cytosol. 3-Ureidoisobutyrate amidohydrolase (EC 3.5.1.6), encoded by rul:UC8_11710.
- dCMP + H2O => Deoxycytidine + Phosphate in the cytosol. 5'-Nucleotidase (Dcmp) (EC 3.1.3.-, 3.1.3.5), encoded by csh:Closa_3590 or lue:DCD74_05930 or bana:BARAN1_0251 or celz:E5225_10080 or cpro:CPRO_08000 or lue:DCD74_03910.
- H2O + H+ + Deoxycytidine <=> NH3 + Deoxyuridine in the cytosol. Deoxycytidine aminohydrolase (EC 3.5.4.14, 3.5.4.5), encoded by dau:Daud_2046.
- ATP + Deoxyuridine <=> ADP + H+ + dUMP in the cytosol. ATP:deoxyuridine 5'-phosphotransferase (EC 2.7.1.21), encoded by lue:DCD74_10670.
- dUMP + ATP + H+ <=> dUDP + ADP in the cytosol. ATP:dUMP phosphotransferase (EC 2.7.4.4, 2.7.4.9), encoded by paut:Pdca_65810 or fsy:FsymDg_4341 or lue:DCD74_02900.
- UDP + trdrd <=> H2O + dUDP + trdox in the cytosol. 2'-Deoxyuridine 5'-diphosphate:oxidized-thioredoxin (EC 1.17.4.1), encoded by mag:amb4446 or lue:DCD74_08880.
- ATP + dUDP <=> ADP + dUTP in the cytosol. Dudp Phosphotransferase (EC 2.7.4.6), encoded by lue:DCD74_04340.
- dUTP + H2O => PPi + 2 H+ + dUMP in the cytosol. Dutp Pyrophosphatase (EC 3.6.1.19, 3.6.1.23), encoded by lue:DCD74_09430 or lue:DCD74_00160 or cst:CLOST_0588.
- H2O + dUMP => Deoxyuridine + Phosphate in the cytosol. 5'-Nucleotidase (Dump) (EC 3.1.3.5), encoded by csh:Closa_3590 or lue:DCD74_05930 or bana:BARAN1_0251 or celz:E5225_10080 or cpro:CPRO_08000 or lue:DCD74_03910.
- 5-10-Methylenetetrahydrofolate + dUMP => Dihydrofolate + dTMP in the cytosol. 5,10-Methylenetetrahydrofolate:dUMP C-methyltransferase (EC 2.1.1.45), encoded by lue:DCD74_01035.
- dTMP + ATP + H+ <=> dTDP + ADP in the cytosol. Thymidylate Kinase (EC 2.7.4.12, 2.7.4.13, 2.7.4.9), encoded by paut:Pdca_65810 or fsy:FsymDg_4341 or lue:DCD74_02900.
- ATP + dTDP <=> ADP + TTP in the cytosol. Dtdp Phosphotransferase (EC 2.7.4.6), encoded by lue:DCD74_04340.
- H2O + dTMP => Thymidine + Phosphate in the cytosol. 5'-nucleotidase (dTMP) (EC 3.1.3.35, 3.1.3.5), encoded by csh:Closa_3590 or lue:DCD74_05930 or bana:BARAN1_0251 or celz:E5225_10080 or cpro:CPRO_08000 or lue:DCD74_03910.
- Thymidine + ATP <=> dTMP + ADP + H+ in the cytosol. ATP:thymidine 5'-phosphotransferase (EC 2.7.1.21), encoded by lue:DCD74_10670.
- dCTP + H2O + H+ <=> NH3 + dUTP in the cytosol. Dctp Deaminase (EC 3.5.4.13), encoded by lue:DCD74_03240.
- NADPH + H+ + trdox <=> NADP + trdrd in the cytosol. Thioredoxin Reductase (Nadph) (EC 1.6.4.5, 1.8.1.9), encoded by chy:CHY_0560 or elm:ELI_0642 or mthn:4412656_02447 or lue:DCD74_11955 or sma:SAVERM_7243 or mter:4434518_02166 or lue:DCD74_04200 or lue:DCD74_05045 or ipo:Ilyop_2474 or tac:Ta0984.
- CDP + trdrd <=> dCDP + H2O + trdox in the cytosol. 2'-Deoxycytidine diphosphate:oxidized-thioredoxin 2'-oxidoreductase (EC 1.17.4.1), encoded by mag:amb4446 or lue:DCD74_08880.
- ATP + H+ + dCMP <=> ADP + dCDP in the cytosol. Cytidylate Kinase (EC 2.7.4.14, 2.7.4.25), encoded by lue:DCD74_04395.
- ATP + dCDP <=> ADP + dCTP in the cytosol. Dcdp Phosphotransferase (EC 2.7.4.6), encoded by lue:DCD74_04340.
- H2O + CMP => Cytidine + Phosphate in the cytosol. Cytidine-5'-Monophosphate Phosphohydrolase (EC 3.1.3.5, 3.1.3.91), encoded by csh:Closa_3590 or lue:DCD74_05930 or bana:BARAN1_0251 or celz:E5225_10080 or cpro:CPRO_08000 or lue:DCD74_03910.
- H2O + UDP-glucose => 2 H+ + Glucose-1-phosphate + UMP in the cytosol. Udpglucose Pyrophosphohydrolase (EC 3.6.1.45, 3.6.1.8, 3.6.1.9), encoded by lue:DCD74_00975.
- PPi + H+ + Orotidylic acid <=> Orotate + PRPP in the cytosol. OPRT (EC 2.4.2.10), encoded by lue:DCD74_09415.
- NAD + S-Dihydroorotate <=> NADH + H+ + Orotate in the cytosol. (S)-Dihydroorotate:Nad+ Oxidoreductase (EC 1.3.1.14, 1.3.3.2), encoded by metc:MTCT_1105.
- Chinone + S-Dihydroorotate <=> Quinol + Orotate in the cytosol. (S)-dihydroorotate:quinone oxidoreductase (EC 1.3.5.2), encoded by lue:DCD74_03075.
- ATP + CMP + H+ <=> ADP + CDP in the cytosol. Cytidylate Kinase (EC 2.7.4.14, 2.7.4.25), encoded by lue:DCD74_04395.
- ATP + CDP <=> ADP + CTP in the cytosol. ATP:CDP phosphotransferase (EC 2.7.4.6), encoded by lue:DCD74_04340.
- CTP + H2O => PPi + CMP + 2 H+ in the cytosol. Ctp Diphosphohydrolase (Diphosphate-Forming) (EC 3.6.1.-, 3.6.1.65, 3.6.1.8), encoded by lue:DCD74_00975.
- H2O + CTP + H+ <=> NH3 + UTP in the cytosol. CTP aminohydrolase (EC 3.5.4.13), encoded by lue:DCD74_03240.
- H2O + UTP => PPi + 2 H+ + UMP in the cytosol. Uridine triphosphate pyrophosphohydrolase (EC 3.6.1.19, 3.6.1.8), encoded by lue:DCD74_00975.
- H2O + ATP + L-Glutamine + UTP => ADP + Phosphate + L-Glutamate + CTP + 2 H+ in the cytosol. CTP synthase (EC 6.3.4.2), encoded by lue:DCD74_05970 or hhm:BN341_18130.
- ATP + NH3 + UTP => ADP + Phosphate + CTP + 2 H+ in the cytosol. Utp:Ammonia Ligase (Adp-Forming) (EC 6.3.4.2), encoded by lue:DCD74_05970 or hhm:BN341_18130.
- ATP + UDP <=> ADP + UTP in the cytosol. ATP:UDP phosphotransferase (EC 2.7.4.6), encoded by lue:DCD74_04340.
- H2O + 2 ATP + L-Glutamine + H2CO3 => 2 ADP + Phosphate + L-Glutamate + 2 H+ + Carbamoylphosphate in the cytosol. CARBPSYN-RXN (EC 6.3.5.5), encoded by lue:DCD74_04095 or lue:DCD74_04085 or haxi:HAALTHF_04080n.
- Carbamoylphosphate + L-Aspartate => N-Carbamoyl-L-aspartate + Phosphate + H+ in the cytosol. ASPCARBTRANS-RXN (EC 2.1.3.2), encoded by lue:DCD74_00845.
- H+ + N-Carbamoyl-L-aspartate <=> S-Dihydroorotate + H2O in the cytosol. Dihydroorotase (EC 3.5.2.3), encoded by nno:NONO_c45220 or lue:DCD74_05385.
- Hydracrylic acid + NADP <=> 3-Oxopropanoate + NADPH + H+ in the cytosol. 3-Hydroxypropionate:Nadp+ Oxidoreductase (EC 1.1.1.-, 1.1.1.298), encoded by lue:DCD74_12275.
- 2'-Deoxy-5-hydroxymethylcytidine-5'-diphosphate + ATP <=> 2'-Deoxy-5-hydroxymethylcytidine-5'-triphosphate + ADP in the cytosol. Atp:2'-Deoxy-5-Hydroxymethylcytidine-5'-Diphosphate Phosphotransferase (EC 2.7.4.6), encoded by lue:DCD74_04340.

Genes: lue:DCD74_00845, lue:DCD74_08250, lue:DCD74_07360, paut:Pdca_65810, fsy:FsymDg_4341, lue:DCD74_02900, rul:UC8_11710, chy:CHY_0560, elm:ELI_0642, mthn:4412656_02447, lue:DCD74_11955, sma:SAVERM_7243, mter:4434518_02166, lue:DCD74_04200, lue:DCD74_05045, ipo:Ilyop_2474, tac:Ta0984, lue:DCD74_09430, lue:DCD74_00160, cst:CLOST_0588, csh:Closa_3590, lue:DCD74_05930, bana:BARAN1_0251, celz:E5225_10080, cpro:CPRO_08000, lue:DCD74_03910, lue:DCD74_06340, lue:DCD74_04395, dau:Daud_2046, mag:amb4446, lue:DCD74_08880, nno:NONO_c45220, lue:DCD74_05385, lue:DCD74_10670, lue:DCD74_01035, lue:DCD74_00975, lue:DCD74_05970, hhm:BN341_18130, lue:DCD74_09415, metc:MTCT_1105, lue:DCD74_03240, lue:DCD74_04095, lue:DCD74_04085, haxi:HAALTHF_04080n, lue:DCD74_12275, lue:DCD74_03075, lue:DCD74_04340